L-proline degradation into L-glutamate in Micromonospora deserti

Class: Amino-acid degradation. Proteins placed by automatic annotation (unreviewed entries).

Sub-pathway: L-glutamate from L-proline
Step 1 of 2: proline dehydrogenase (EC 1.5.5.2). Genes: C1I99_08520 (A0A2W2CQV4)
  L-proline + a quinone = (S)-1-pyrroline-5-carboxylate + a quinol + H(+) [RHEA:23784]
Step 2 of 2: L-glutamate gamma-semialdehyde dehydrogenase (EC 1.2.1.88). Genes: pruA (C1I99_26695, A0A2W2C656)
  L-glutamate 5-semialdehyde + NAD(+) + H2O = L-glutamate + NADH + 2 H(+) [RHEA:30235]
